Pyrimidine biosynthesis in Salinibaculum sp. KK48

Genome GCF_030505615.1 (Euryarchaeota); 9 of 10 orthologous groups present.

- PyrB, Asparta (COG0540; Hte carbamoyltransferase, catalytic subunit): QYL91_RS12630 (WP_302080855.1, 304 aa)
- AllB, Dihydroorotase (COG0044; EC 3.5.2.3): QYL91_RS03065 (WP_302081916.1, 444 aa)
- PyrD, Dihydroorotate dehydrogenase (COG0167; EC 1.3.5.2): QYL91_RS03315 (WP_302081958.1, 350 aa)
- PyrE, Orotate phosphoribosyltransferase (COG0461; EC 2.4.2.10): QYL91_RS04425 (WP_302082169.1, 174 aa)
- PyrF, Orotidine-5'-phosphate decarboxylase (COG0284; EC 4.1.1.23): QYL91_RS14245 (WP_302081158.1, 280 aa)
- Adk, Adenylate kinase (COG0563; EC 2.7.4.3): QYL91_RS09645 (WP_302080292.1, 216 aa)
- PyrH, Uridylate kinase (COG0528; EC 2.7.4.22): QYL91_RS01915 (WP_302081697.1, 227 aa)
- Ndk, Nucleoside diphosphate kinase (COG0105; EC 2.7.4.6): QYL91_RS11590 (WP_302080658.1, 155 aa)
- PyrG, CTP synthase (UTP-ammonia lyase) (COG0504; EC 6.3.4.2): QYL91_RS00755 (WP_302081480.1, 550 aa), QYL91_RS16070 (WP_302083786.1, 556 aa)
Not found in this genome: PyrC (COG0418)
